Pathway: Pentose phosphate pathway - Thiobacillus denitrificans
KEGG pathway tbd00030
Organism: Thiobacillus denitrificans (Prokaryotes > Bacteria > Betaproteobacteria > Thiobacillus)
The steps and any description are KEGG's general ones. This genome's genes are matched to them by orthology.
Class: Metabolism > Carbohydrate metabolism

Pentose phosphate pathway (Pentose phosphate cycle) (module M00004, complete in this genome):
(1) beta-D-Glucose 6-phosphate => D-Glucono-1,5-lactone 6-phosphate. beta-D-Glucose 6-phosphate + NADP+ <=> D-Glucono-1,5-lactone 6-phosphate + NADPH + H+ (R02736, EC 1.1.1.363, 1.1.1.49). Catalysed by glucose-6-phosphate 1-dehydrogenase: Tbd_2122. Alternatively: beta-D-Glucose 6-phosphate + NAD+ <=> D-Glucono-1,5-lactone 6-phosphate + NADH + H+ (R10907, EC 1.1.1.363). Catalysed by glucose-6-phosphate 1-dehydrogenase: Tbd_2122.
(2) D-Glucono-1,5-lactone 6-phosphate => 6-Phospho-D-gluconate. D-Glucono-1,5-lactone 6-phosphate + H2O <=> 6-Phospho-D-gluconate (R02035, EC 3.1.1.31). Catalysed by 6-phosphogluconolactonase: Tbd_2121.
(3) 6-Phospho-D-gluconate => D-Ribulose 5-phosphate. 6-Phospho-D-gluconate + NADP+ <=> D-Ribulose 5-phosphate + CO2 + NADPH + H+ (R01528, EC 1.1.1.44). Catalysed by 6-phosphogluconate dehydrogenase: Tbd_2123. Alternatively: 6-Phospho-D-gluconate + NAD+ <=> D-Ribulose 5-phosphate + CO2 + NADH + H+ (R10221, EC 1.1.1.343). Catalysed by 6-phosphogluconate dehydrogenase: Tbd_2123.
(4) D-Ribulose 5-phosphate <=> D-Xylulose 5-phosphate (R01529, EC 5.1.3.1). Catalysed by ribulose-phosphate 3-epimerase: cbbE (Tbd_2230).
(5) From the product of step 3: D-Ribulose 5-phosphate <=> D-Ribose 5-phosphate. D-Ribose 5-phosphate <=> D-Ribulose 5-phosphate (R01056, EC 5.3.1.6). Catalysed by ribose 5-phosphate isomerase A: cbbI (Tbd_2364).
(6) D-Ribose 5-phosphate + D-Xylulose 5-phosphate <=> Sedoheptulose 7-phosphate + D-Glyceraldehyde 3-phosphate. Sedoheptulose 7-phosphate + D-Glyceraldehyde 3-phosphate <=> D-Ribose 5-phosphate + D-Xylulose 5-phosphate (R01641, EC 2.2.1.1). Catalysed by transketolase: cbbT (Tbd_0159).
(7) Sedoheptulose 7-phosphate + D-Glyceraldehyde 3-phosphate <=> D-Erythrose 4-phosphate + D-Fructose 6-phosphate (R08575, EC 2.2.1.2). Catalysed by transaldolase: Tbd_0665.
(8) D-Erythrose 4-phosphate + D-Xylulose 5-phosphate <=> D-Fructose 6-phosphate + D-Glyceraldehyde 3-phosphate. D-Fructose 6-phosphate + D-Glyceraldehyde 3-phosphate <=> D-Erythrose 4-phosphate + D-Xylulose 5-phosphate (R01067, EC 2.2.1.1). Catalysed by transketolase: cbbT.
(9) D-Fructose 6-phosphate <=> alpha-D-Glucose 6-phosphate. alpha-D-Glucose 6-phosphate <=> D-Fructose 6-phosphate (R13199, EC 5.3.1.9). Catalysed by glucose-6-phosphate isomerase: Tbd_0974, Tbd_2063.
(10) alpha-D-Glucose 6-phosphate <=> beta-D-Glucose 6-phosphate (R02739, EC 5.3.1.9). Catalysed by glucose-6-phosphate isomerase: Tbd_0974, Tbd_2063.

Formaldehyde assimilation, ribulose monophosphate pathway (module M00345, partly present):
(1) D-Ribulose 5-phosphate + Formaldehyde <=> D-arabino-Hex-3-ulose 6-phosphate. Reaction R05338. No gene is listed for this step.
(2) D-arabino-Hex-3-ulose 6-phosphate <=> D-Fructose 6-phosphate. Reaction R05339. No gene is listed for this step.
(3) D-Fructose 6-phosphate => D-Fructose 1,6-bisphosphate. ATP + D-Fructose 6-phosphate <=> ADP + D-Fructose 1,6-bisphosphate (R00756, EC 2.7.1.11). Catalysed by ATP-dependent phosphofructokinase / diphosphate-dependent phosphofructokinase: Tbd_1502.
(4) D-Fructose 1,6-bisphosphate <=> D-Glyceraldehyde 3-phosphate. D-Fructose 1,6-bisphosphate <=> Glycerone phosphate + D-Glyceraldehyde 3-phosphate (R01068, EC 4.1.2.13). Catalysed by fructose-bisphosphate aldolase, class I: Tbd_1513; fructose-bisphosphate aldolase, class II: cbbA (Tbd_0163).

Further reactions:
* D-Ribose 5-phosphate <=> 5-Phospho-alpha-D-ribose 1-diphosphate. ATP + D-Ribose 5-phosphate <=> AMP + 5-Phospho-alpha-D-ribose 1-diphosphate (R01049, EC 2.7.6.1). Catalysed by ribose-phosphate pyrophosphokinase: Tbd_0387, Tbd_1465.
* D-Xylulose 5-phosphate => D-Glyceraldehyde 3-phosphate. D-Xylulose 5-phosphate + Orthophosphate <=> Acetyl phosphate + D-Glyceraldehyde 3-phosphate + H2O (R01621, EC 4.1.2.9). Catalysed by xylulose-5-phosphate/fructose-6-phosphate phosphoketolase: Tbd_0831.
* D-Fructose 6-phosphate <=> D-Fructose 1,6-bisphosphate. Diphosphate + D-Fructose 6-phosphate <=> Orthophosphate + D-Fructose 1,6-bisphosphate (R00764, EC 2.7.1.90). Catalysed by ATP-dependent phosphofructokinase / diphosphate-dependent phosphofructokinase: Tbd_1502.
* D-Fructose 1,6-bisphosphate => D-Fructose 6-phosphate. D-Fructose 1,6-bisphosphate + H2O <=> D-Fructose 6-phosphate + Orthophosphate (R00762, EC 3.1.3.11). Catalysed by fructose-1,6-bisphosphatase I: cbbF (Tbd_2577).
* alpha-D-Glucose 6-phosphate <=> beta-D-Fructose 6-phosphate (R02740, EC 5.3.1.9). Catalysed by glucose-6-phosphate isomerase: Tbd_0974, Tbd_2063.
* D-Glycerate => 2-Phospho-D-glycerate. D-Glycerate + ATP <=> 2-Phospho-D-glycerate + ADP (R08572, EC 2.7.1.165). Catalysed by glycerate 2-kinase: Tbd_0433.
* alpha-D-Ribose 1-phosphate <=> D-Ribose 5-phosphate (R01057, EC 5.4.2.2). Catalysed by phosphomannomutase / phosphoglucomutase: Tbd_2138.
* beta-D-Glucose <=> D-Glucono-1,5-lactone. beta-D-Glucose + NAD+ <=> D-Glucono-1,5-lactone + NADH + H+ (R01520, EC 1.1.1.47). Catalysed by glucose 1-dehydrogenase: Tbd_0924.
* beta-D-Glucose <=> D-Glucono-1,5-lactone. beta-D-Glucose + NADP+ <=> D-Glucono-1,5-lactone + NADPH + H+ (R01521, EC 1.1.1.47). Catalysed by glucose 1-dehydrogenase: Tbd_0924.
* D-Ribose 1,5-bisphosphate => 5-Phospho-alpha-D-ribose 1-diphosphate. D-Ribose 1,5-bisphosphate + ATP <=> 5-Phospho-alpha-D-ribose 1-diphosphate + ADP (R06836, EC 2.7.4.23). Catalysed by ribose 1,5-bisphosphokinase: Tbd_2289.

Modules complete in this genome:
* Pentose phosphate pathway (Pentose phosphate cycle) (M00004)
* PRPP biosynthesis, ribose-5P => PRPP (M00005)
* Pentose phosphate pathway, oxidative phase, glucose-6P => ribulose-5P (M00006)
* Pentose phosphate pathway, non-oxidative phase, fructose-6P => ribose-5P (M00007)
